Organism: Setaria italica
Source: MapMan bin assignment (PLAZA 5.0)

Genes assigned to this bin (1):
- Seita.7G057800

MapMan bin: RNA processing > pre-mRNA splicing > U12-type-intron-specific minor spliceosome > U11 small nuclear ribonucleoprotein particle (snRNP) > protein factor (U11-48K)
Identifier: 16.2.4.1.2
Parent bin: RNA processing > pre-mRNA splicing > U12-type-intron-specific minor spliceosome > U11 small nuclear ribonucleoprotein particle (snRNP)
